AGORA2 Thermus scotoductus SA 01: Valine, leucine, and isoleucine metabolism
Organism: Thermus scotoductus SA 01
32 reactions and 25 genes.

1. (R)-2,3-Dihydroxy-3-methylpentanoate:NADP+ oxidoreductase, EC 1.1.1.86
   (R)-2,3-Dihydroxy-3-methylpentanoate + Nicotinamide adenine dinucleotide phosphate ⇌ (R)-3-Hydroxy-3-methyl-2-oxopentanoate + proton + Nicotinamide adenine dinucleotide phosphate - reduced  (cytosol)
   Genes: TSC_RS04125
   MetaNetX MNXR83171

2. (S)-2-Aceto-2-hydroxybutanoate isomerase, EC 1.1.1.86, 5.4.99.3
   (S)-2-Aceto-2-hydroxybutanoate ⇌ (R)-3-Hydroxy-3-methyl-2-oxopentanoate  (cytosol)
   Genes: TSC_RS04125
   MetaNetX MNXR76597

3. (S)-2-methylbutanoyl-CoA:enzyme N6-(dihydrolipoyl)lysine S-(2-methylbutanoyl)transferase, EC 2.3.1.168
   2-methylbutanoyl-CoA(4-) + dihydrolipoamide ⇌ S-(2-Methylbutanoyl)-dihydrolipoamide + Coenzyme A  (cytosol)
   Genes: TSC_RS01155
   MetaNetX MNXR80058

4. 3-methylbutanoyl-CoA:enzyme N6-(dihydrolipoyl)lysine, EC 2.3.1.168
   dihydrolipoamide + Isovaleryl-CoA ⇌ S-(2-Methylbutanoyl)-dihydrolipoamide + Coenzyme A  (cytosol)
   Genes: TSC_RS01155
   MetaNetX MNXR80105

5. LPAMMBT2, EC 1.2.4.4
   2-Methyl-1-hydroxybutyl-TPP + lipoamide ⇌ S-(2-Methylbutanoyl)-dihydrolipoamide + Thiamine diphosphate  (cytosol)
   Genes: TSC_RS01170 and TSC_RS01175
   MetaNetX MNXR80309

6. Branched-chain alpha-keto acid dehydrogenase, E1 component, beta subunit (EC 1.2.4.4)
   3-methyl-2-oxobutanoate + proton + Thiamine diphosphate → 2-Methyl-1-hydroxypropyl-TPP + Carbon dioxide  (cytosol)
   Genes: TSC_RS01175 and TSC_RS01170
   MetaNetX MNXR75110

7. LPAMMPT, EC 1.2.4.4
   2-Methyl-1-hydroxypropyl-TPP + lipoamide ⇌ S-(2-Methylpropanoyl)-dihydrolipoamide + Thiamine diphosphate  (cytosol)
   Genes: TSC_RS01175 and TSC_RS01170
   MetaNetX MNXR80306

8. 2-methylpropanoyl-coa[c]:enzyme N6-(dihydrolipoyl)lysine, EC 2.3.1.168
   dihydrolipoamide + isobutyryl-CoA(4-) ⇌ S-(2-Methylpropanoyl)-dihydrolipoamide + Coenzyme A  (cytosol)
   Genes: TSC_RS01155
   MetaNetX MNXR79575

9. 3 methyl 2 oxopentanoate decarboxylase, EC 1.2.4.4
   3-methyl-2-oxopentanoate + proton + Thiamine diphosphate → 2-Methyl-1-hydroxybutyl-TPP + Carbon dioxide  (cytosol)
   Genes: TSC_RS01175 and TSC_RS01170
   MetaNetX MNXR80308

10. 4-methyl-2-oxopentanoate decarboxylase, EC 1.2.4.4
   4-methyl-2-oxopentanoate + proton + Thiamine diphosphate → 3-Methyl-1-hydroxybutyl-TPP + Carbon dioxide  (cytosol)
   Genes: TSC_RS01175 and TSC_RS01170
   MetaNetX MNXR75112

11. LPAMMBT, EC 1.2.4.4
   3-Methyl-1-hydroxybutyl-TPP + lipoamide ⇌ S-(3-Methylbutanoyl)-dihydrolipoamide + Thiamine diphosphate  (cytosol)
   Genes: TSC_RS01170 and TSC_RS01175
   MetaNetX MNXR80307

12. (S)-2-Aceto-2-hydroxybutanoate pyruvate-lyase (carboxylating), EC 2.2.1.6
   2-Oxobutanoate + Hydroxy ethyl Thiamin diphosphate ⇌ (S)-2-Aceto-2-hydroxybutanoate + Thiamine diphosphate  (cytosol)
   Genes: TSC_RS04115 and TSC_RS04120
   MetaNetX MNXR79679

13. pyruvatethiamin diphosphate acetaldehydetransferase, EC 2.2.1.6
   proton + Pyruvate + Thiamine diphosphate → Carbon dioxide + Hydroxy ethyl Thiamin diphosphate  (cytosol)
   Genes: (TSC_RS04120 and TSC_RS04115) or TSC_RS00580
   MetaNetX MNXR73600

14. 2-Acetolactate pyruvate-lyase (carboxylating), EC 2.2.1.6
   (S)-2-Acetolactate + Thiamine diphosphate ⇌ Hydroxy ethyl Thiamin diphosphate + Pyruvate  (cytosol)
   Genes: TSC_RS04115 and TSC_RS04120
   MetaNetX MNXR70454

15. Lipoamide synthase, EC 1.2.4.1
   S-Acetyldihydrolipoamide + Thiamine diphosphate → Hydroxy ethyl Thiamin diphosphate + lipoamide  (cytosol)
   Genes: TSC_RS00580
   MetaNetX MNXR79609

16. (S)-2-methylbutanoyl-CoA:oxygen 2,3-oxidoreductase, EC 1.3.8.1
   2 2-methylbutanoyl-CoA(4-) + O2 → 2 2-methylcrotonoyl-CoA(4-) + 2 Water  (cytosol)
   Genes: TSC_RS06370 or TSC_RS05855 or TSC_RS00895 or TSC_RS12140 or TSC_RS04405
   MetaNetX MNXR79601

17. acyl-CoA dehydrogenase (Isobutiryl-CoA), EC 1.3.8.1
   2 isobutyryl-CoA(4-) + O2 → 2 2-Methylprop-2-enoyl-CoA + 2 Water  (cytosol)
   Genes: TSC_RS06370 or TSC_RS05855 or TSC_RS00895 or TSC_RS12140 or TSC_RS04405
   MetaNetX MNXR428

18. dihydroxy-acid dehydratase (2,3-dihydroxy-3-methylbutanoate), EC 4.2.1.9
   (R)-2,3-Dihydroxy-3-methylbutanoate → 3-methyl-2-oxobutanoate + Water  (cytosol)
   Genes: TSC_RS03715
   MetaNetX MNXR68691

19. 3-methyl-2-oxobutanoate synthase, EC 2.3.3.13, 4.1.3.12
   3-Carboxy-3-hydroxy-4-methylpentanoate + Coenzyme A + proton ⇌ 3-methyl-2-oxobutanoate + Acetyl-CoA + Water  (cytosol)
   Genes: TSC_RS04130
   MetaNetX MNXR3135

20. Valine Transaminase, EC 2.6.1.42, 2.6.1.6
   2-Oxoglutarate + L-valine ⇌ 3-methyl-2-oxobutanoate + L-glutamate  (cytosol)
   Genes: TSC_RS03145
   KEGG R01214; MetaNetX MNXR96230

21. Isoleucine Transaminase, EC 2.6.1.42
   2-Oxoglutarate + L-isoleucine ⇌ 3-methyl-2-oxopentanoate + L-glutamate  (cytosol)
   Genes: TSC_RS03145
   Rhea 24804; KEGG R02199; MetaNetX MNXR96228

22. Leucine Transaminase, EC 2.6.1.42, 2.6.1.6, 2.6.1.67
   2-Oxoglutarate + L-leucine ⇌ 4-methyl-2-oxopentanoate + L-glutamate  (cytosol)
   Genes: TSC_RS03145
   Rhea 18324; KEGG R01090; MetaNetX MNXR96229

23. Dihydroxy-acid dehydratase (2,3-dihydroxy-3-methylpentanoate), EC 4.2.1.9
   (R)-2,3-Dihydroxy-3-methylpentanoate → 3-methyl-2-oxopentanoate + Water  (cytosol)
   Genes: TSC_RS03715
   MetaNetX MNXR79704

24. 3 hydroxyisobutyrate dehydrogenase, EC 1.1.1.31
   3-hydroxy-2-methylpropanoate + Nicotinamide adenine dinucleotide → 2-methyl-3-oxopropanoate + proton + Nicotinamide adenine dinucleotide - reduced  (cytosol)
   Genes: TSC_RS01130 or TSC_RS06455
   MetaNetX MNXR2960

25. 3-isopropylmalate dehydrogenase (EC 1.1.1.85)
   3-Carboxy-2-hydroxy-4-methylpentanoate + Nicotinamide adenine dinucleotide ⇌ 3-Carboxy-4-methyl-2-oxopentanoate + proton + Nicotinamide adenine dinucleotide - reduced  (cytosol)
   Genes: TSC_RS03735
   MetaNetX MNXR3132

26. 3-isopropylmalate dehydratase, EC 4.2.1.33
   3-Carboxy-2-hydroxy-4-methylpentanoate ⇌ 2-Isopropylmaleate + Water  (cytosol)
   Genes: TSC_RS03740 or TSC_RS03745 or (TSC_RS03740 and TSC_RS03745)
   MetaNetX MNXR3134

27. 2-isopropylmalate hydratase, EC 4.2.1.33
   2-Isopropylmaleate + Water ⇌ 3-Carboxy-3-hydroxy-4-methylpentanoate  (cytosol)
   Genes: TSC_RS03740 or TSC_RS03745 or (TSC_RS03740 and TSC_RS03745)
   MetaNetX MNXR3133

28. ketol-acid reductoisomerase (2,3-dihydroxy-3-methylbutanoate), EC 1.1.1.86
   (R)-2,3-Dihydroxy-3-methylbutanoate + Nicotinamide adenine dinucleotide phosphate ⇌ (S)-2-Acetolactate + proton + Nicotinamide adenine dinucleotide phosphate - reduced  (cytosol)
   Genes: TSC_RS04125
   MetaNetX MNXR69294

29. (S)-2-Acetolactate isomerase, EC 5.4.99.3, 1.1.1.86
   (S)-2-Acetolactate ⇌ 2-Oxo-3-hydroxyisovalerate  (cytosol)
   Genes: TSC_RS04125
   MetaNetX MNXR74397

30. ketol-acid reductoisomerase (2,3-dihydroxy-3-methylbutanoate), EC 1.1.1.86
   (R)-2,3-Dihydroxy-3-methylbutanoate + Nicotinamide adenine dinucleotide phosphate ⇌ 2-Oxo-3-hydroxyisovalerate + proton + Nicotinamide adenine dinucleotide phosphate - reduced  (cytosol)
   Genes: TSC_RS04125
   MetaNetX MNXR74267

31. 2-Methylacetyl-CoA thiolase, EC 2.3.1.16
   2-methylacetoacetyl-CoA(4-) + Coenzyme A → Acetyl-CoA + Propanoyl-CoA  (cytosol)
   Genes: TSC_RS06450 or TSC_RS04410 or TSC_RS03795 or TSC_RS06215
   MetaNetX MNXR342

32. Methylcrotonyl-CoA carboxylase, EC 6.4.1.4
   3-methylbut-2-enoyl-CoA(4-) + ATP + Bicarbonate ⇌ trans-3-methylglutaconyl-CoA(5-) + ADP + proton + hydrogenphosphate  (cytosol)
   Genes: TSC_RS09500 and unknown gene
   MetaNetX MNXR3438